Lysine biosynthesis - Acidimicrobium ferrooxidans
KEGG pathway afo00300
Organism: Acidimicrobium ferrooxidans (Prokaryotes > Bacteria > Actinomycetota > Acidimicrobium)
Derived from the reference map by orthology, which does not show that the pathway is active here.
Class: Metabolism > Amino acid metabolism

## Lysine biosynthesis, succinyl-DAP pathway, aspartate => lysine (module M00016, complete in this genome)
Step 1: L-Aspartate => 4-Phospho-L-aspartate. ATP + L-Aspartate <=> ADP + 4-Phospho-L-aspartate (R00480, EC 2.7.2.4). Catalysed by aspartate kinase: Afer_0111.
Step 2: 4-Phospho-L-aspartate => L-Aspartate 4-semialdehyde. L-Aspartate 4-semialdehyde + Orthophosphate + NADP+ <=> 4-Phospho-L-aspartate + NADPH + H+ (R02291, EC 1.2.1.11). Catalysed by aspartate-semialdehyde dehydrogenase: Afer_0112.
Step 3: L-Aspartate 4-semialdehyde => (2S,4S)-4-Hydroxy-2,3,4,5-tetrahydrodipicolinate. L-Aspartate 4-semialdehyde + Pyruvate <=> (2S,4S)-4-Hydroxy-2,3,4,5-tetrahydrodipicolinate + H2O (R10147, EC 4.3.3.7). Catalysed by 4-hydroxy-tetrahydrodipicolinate synthase: Afer_0646.
Step 4: (2S,4S)-4-Hydroxy-2,3,4,5-tetrahydrodipicolinate => 2,3,4,5-Tetrahydrodipicolinate. 2,3,4,5-Tetrahydrodipicolinate + NAD+ + H2O <=> (2S,4S)-4-Hydroxy-2,3,4,5-tetrahydrodipicolinate + NADH + H+ (R04198, EC 1.17.1.8). Catalysed by 4-hydroxy-tetrahydrodipicolinate reductase: Afer_0645. Alternatively: 2,3,4,5-Tetrahydrodipicolinate + NADP+ + H2O <=> (2S,4S)-4-Hydroxy-2,3,4,5-tetrahydrodipicolinate + NADPH + H+ (R04199, EC 1.17.1.8). Catalysed by 4-hydroxy-tetrahydrodipicolinate reductase: Afer_0645.
Step 5: 2,3,4,5-Tetrahydrodipicolinate => N-Succinyl-2-L-amino-6-oxoheptanedioate. Succinyl-CoA + 2,3,4,5-Tetrahydrodipicolinate + H2O <=> CoA + N-Succinyl-2-L-amino-6-oxoheptanedioate (R04365, EC 2.3.1.117). Catalysed by 2,3,4,5-tetrahydropyridine-2,6-dicarboxylate N-succinyltransferase: Afer_0660.
Step 6: N-Succinyl-2-L-amino-6-oxoheptanedioate <=> N-Succinyl-LL-2,6-diaminoheptanedioate. N-Succinyl-LL-2,6-diaminoheptanedioate + 2-Oxoglutarate <=> N-Succinyl-2-L-amino-6-oxoheptanedioate + L-Glutamate (R04475, EC 2.6.1.17). Catalysed by acetylornithine/N-succinyldiaminopimelate aminotransferase: Afer_1662.
Step 7: N-Succinyl-LL-2,6-diaminoheptanedioate => LL-2,6-Diaminoheptanedioate. N-Succinyl-LL-2,6-diaminoheptanedioate + H2O <=> Succinate + LL-2,6-Diaminoheptanedioate (R02734, EC 3.5.1.18). Catalysed by succinyl-diaminopimelate desuccinylase: Afer_0661.
Step 8: LL-2,6-Diaminoheptanedioate <=> meso-2,6-Diaminoheptanedioate (R02735, EC 5.1.1.7). Catalysed by diaminopimelate epimerase: Afer_0657.
Step 9: meso-2,6-Diaminoheptanedioate => L-Lysine. meso-2,6-Diaminoheptanedioate <=> L-Lysine + CO2 (R00451, EC 4.1.1.20). Catalysed by diaminopimelate decarboxylase: Afer_1814.

## Further reactions
- meso-2,6-Diaminoheptanedioate => UDP-N-acetylmuramoyl-L-alanyl-gamma-D-glutamyl-meso-2,6-diaminopimelate. ATP + UDP-N-acetylmuramoyl-L-alanyl-D-glutamate + meso-2,6-Diaminoheptanedioate <=> ADP + Orthophosphate + UDP-N-acetylmuramoyl-L-alanyl-gamma-D-glutamyl-meso-2,6-diaminopimelate (R02788, EC 6.3.2.13). Catalysed by UDP-N-acetylmuramoyl-L-alanyl-D-glutamate--2,6-diaminopimelate ligase: Afer_1816, Afer_1249.
- UDP-N-acetylmuramoyl-L-alanyl-gamma-D-glutamyl-meso-2,6-diaminopimelate => UDP-N-acetylmuramoyl-L-alanyl-D-glutamyl-6-carboxy-L-lysyl-D-alanyl-D-alanine. ATP + UDP-N-acetylmuramoyl-L-alanyl-gamma-D-glutamyl-meso-2,6-diaminopimelate + D-Alanyl-D-alanine <=> ADP + Orthophosphate + UDP-N-acetylmuramoyl-L-alanyl-D-glutamyl-6-carboxy-L-lysyl-D-alanyl-D-alanine (R04617, EC 6.3.2.10). Catalysed by UDP-N-acetylmuramoyl-tripeptide--D-alanyl-D-alanine ligase: Afer_0598.
- L-Homoserine <=> L-Aspartate 4-semialdehyde. L-Homoserine + NAD+ <=> L-Aspartate 4-semialdehyde + NADH + H+ (R01773, EC 1.1.1.3). Catalysed by homoserine dehydrogenase: Afer_1813.
- L-Homoserine <=> L-Aspartate 4-semialdehyde. L-Homoserine + NADP+ <=> L-Aspartate 4-semialdehyde + NADPH + H+ (R01775, EC 1.1.1.3). Catalysed by homoserine dehydrogenase: Afer_1813.

## Compounds on the reference map, across all species
Acetyl-CoA; 2-Oxoglutarate; L-Lysine; L-Aspartate; L-Homoserine; 2-Oxoadipate; L-Aspartate 4-semialdehyde; N6-(L-1,3-Dicarboxypropyl)-L-lysine; LL-2,6-Diaminoheptanedioate; meso-2,6-Diaminoheptanedioate; L-2-Aminoadipate; (R)-2-Hydroxybutane-1,2,4-tricarboxylate; 4-Phospho-L-aspartate; L-2-Amino-6-oxoheptanedioate; 2,3,4,5-Tetrahydrodipicolinate; (Z)-But-1-ene-1,2,4-tricarboxylate; L-2-Aminoadipate 6-semialdehyde; N6-Acetyl-LL-2,6-diaminoheptanedioate; N-Succinyl-LL-2,6-diaminoheptanedioate; N-Succinyl-2-L-amino-6-oxoheptanedioate; UDP-N-acetylmuramoyl-L-alanyl-gamma-D-glutamyl-meso-2,6-diaminopimelate; UDP-N-acetylmuramoyl-L-alanyl-D-glutamyl-6-carboxy-L-lysyl-D-alanyl-D-alanine; alpha-Aminoadipoyl-S-acyl enzyme; N-Acetyl-L-2-amino-6-oxopimelate; L-2-Aminoadipate adenylate; Homoisocitrate; L-Pyrrolysine; LysW-gamma-L-alpha-aminoadipate; LysW-gamma-L-alpha-aminoadipyl 6-phosphate; LysW-gamma-L-alpha-aminoadipate 6-semialdehyde; LysW-gamma-L-lysine; (2S,4S)-4-Hydroxy-2,3,4,5-tetrahydrodipicolinate; (2R,3R)-3-Methylornithine; (2R,3R)-3-Methylornithinyl-N6-lysine; (2R,3R)-3-Methylglutamyl-5-semialdehyde-N6-lysine

## Modules complete in this genome
- Lysine biosynthesis, succinyl-DAP pathway, aspartate => lysine (M00016)

## Related pathways
- Glycolysis / Gluconeogenesis; Citrate cycle (TCA cycle); Alanine, aspartate and glutamate metabolism; Glycine, serine and threonine metabolism; Lysine degradation; Peptidoglycan biosynthesis; Pyruvate metabolism
